Organism: Solanum lycopersicum
Source: MapMan bin assignment (MapMan store resource 539)

Genes assigned to this bin (3):
- Solyc05g031600
- LOC101262607 (L-tryptophan--pyruvate aminotransferase 1-like)
- LOC101253797 (tryptophan aminotransferase-related protein 2)

MapMan bin: Phytohormone action > auxin > biosynthesis > indole-3-pyruvic acid (IPyA) pathway > tryptophan aminotransferase
Identifier: 11.2.1.1.1
Parent bin: Phytohormone action > auxin > biosynthesis > indole-3-pyruvic acid (IPyA) pathway
